Xanthomonas citri pv. citri B2

Carbohydrate-active enzymes of this genome, by CAZy family (locus or protein name [GenBank protein]).
Taxonomy ID: 611301
Lineage: cellular organisms; Bacteria; Pseudomonadati; Pseudomonadota; Gammaproteobacteria; Lysobacterales; Lysobacteraceae; Xanthomonas; Xanthomonas citri group; Xanthomonas citri
Glycoside Hydrolases (GH) in 110 proteins; GlycosylTransferases (GT) in 54 proteins; Polysaccharide Lyases (PL) in 5 proteins; Carbohydrate Esterases (CE) in 7 proteins; Carbohydrate-Binding Modules (CBM) in 17 proteins

GH1 (1): HZS92_03990 [QYF41857.1]
GH2 (5): HZS92_01404 [QYF39343.1]; HZS92_04507 [QYF42355.1]; HZS92_04652 (fragment) [QYF38742.1]; HZS92_03284 [QYF41170.1]; HZS92_03542 [QYF41419.1]
GH3 (6): HZS92_01548 [QYF39486.1]; HZS92_01430 [QYF39369.1]; HZS92_04122 [QYF41986.1]; HZS92_01917 [QYF39845.1]; HZS92_04488 [QYF42336.1]; HZS92_03285 [QYF41171.1]
GH4 (1): HZS92_03290 [QYF41176.1]
GH5 (5): HZS92_01921 [QYF39849.1]; HZS92_00380 [QYF38364.1]; HZS92_00033 [QYF38022.1]; HZS92_00029 [QYF38019.1]; HZS92_00031 [QYF38020.1]
GH5+CBM2 (1): HZS92_00672 [QYF38642.1]
GH8 (1): HZS92_03750 [QYF41622.1]
GH9 (1): HZS92_02699 [QYF40600.1]
GH10 (3): HZS92_04506 [QYF42354.1]; HZS92_04511 [QYF42359.1]; HZS92_04509 [QYF42357.1]
GH12 (1): HZS92_03741 (fragment) [QYF41614.1]
GH13 (7): HZS92_03724 [QYF41598.1]; HZS92_00470 [QYF38451.1]; HZS92_00867 [QYF38833.1]; HZS92_00172 [QYF38158.1]; HZS92_02787 [QYF40686.1]; HZS92_02781 [QYF40680.1]; HZS92_00173 [QYF38159.1]
GH15 (3): HZS92_03430 [QYF41311.1]; HZS92_04321 [QYF42172.1]; HZS92_01264 [QYF39205.1]
GH16 (1): HZS92_01378 [QYF39316.1]
GH18 (1): HZS92_03282 [QYF41168.1]
GH19 (3): HZS92_02837 [QYF40735.1]; HZS92_02793 [QYF40693.1]; HZS92_00512 [QYF38491.1]
GH20 (1): HZS92_03283 [QYF41169.1]
GH23 (2): HZS92_03800 [QYF41671.1]; HZS92_02628 [QYF40532.1]
GH23+CBM50 (2): HZS92_02917 [QYF40812.1]; HZS92_01167 [QYF39114.1]
GH24 (1): HZS92_01146 [QYF39098.1]
GH28 (2): HZS92_02538 [QYF40446.1]; HZS92_00723 [QYF38693.1]
GH29 (1): HZS92_03281 [QYF41167.1]
GH29+CBMnc+CBMnc (1): HZS92_01402 [QYF39341.1]
GH30 (2): HZS92_01011 (fragment) [QYF38973.1]; HZS92_01263 [QYF39204.1]
GH31 (1): HZS92_01896 [QYF39825.1]
GH33 (1): HZS92_03298 [QYF41184.1]
GH35 (4): HZS92_02722 [QYF40624.1]; HZS92_03287 [QYF41173.1]; HZS92_03293 [QYF41179.1]; HZS92_01895 [QYF39824.1]
GH37 (1): HZS92_00661 [QYF38632.1]
GH39 (1): HZS92_04294 [QYF42146.1]
GH43 (2): HZS92_04515 [QYF42363.1]; HZS92_02712 [QYF40613.1]
GH43+CBM91 (4): HZS92_04433 [QYF42283.1]; HZS92_04487 [QYF42335.1]; HZS92_01368 [QYF39306.1]; HZS92_00183 [QYF38169.1]
GH51 (1): HZS92_01379 [QYF39317.1]
GH53 (2): HZS92_01405 [QYF39344.1]; HZS92_00629 [QYF38601.1]
GH67 (1): HZS92_04484 [QYF42332.1]
GH73 (1): HZS92_02117 [QYF40040.1]
GH74 (1): HZS92_01893 [QYF39822.1]
GH77 (1): HZS92_00469 [QYF38450.1]
GH84 (1): HZS92_04183 [QYF42042.1]
GH89 (1): HZS92_00772 [QYF38743.1]
GH92 (4): HZS92_01267 [QYF39208.1]; HZS92_04622 [QYF42458.1]; HZS92_03701 [QYF41576.1]; HZS92_03292 [QYF41178.1]
GH94 (1): HZS92_04448 [QYF42298.1]
GH95 (1): HZS92_01897 [QYF39826.1]
GH97 (2): HZS92_02784 [QYF40683.1]; HZS92_03543 [QYF41420.1]
GH98+CBM35 (1): HZS92_00891 [QYF38856.1]
GH103 (4): HZS92_03446 [QYF41327.1]; HZS92_06058 [QYF42533.1]; HZS92_04557 [QYF42400.1]; HZS92_00724 [QYF38694.1]
GH108 (1): HZS92_01721 [QYF39658.1]
GH113 (1): HZS92_03757 [QYF41629.1]
GH115 (1): HZS92_04447 [QYF42297.1]
GH121 (1): HZS92_02713 [QYF40614.1]
GH125 (1): HZS92_03291 [QYF41177.1]
GH144 (1): HZS92_02473 [QYF40384.1]
GH146 (1): HZS92_02709 [QYF40610.1]
GH158 (1): HZS92_00859 [QYF38827.1]
GH186 (1): HZS92_04544 [QYF42392.1]
GHnc (7): HZS92_06108 [QYF42582.1]; HZS92_00457 [QYF38439.1]; HZS92_03876 [QYF41745.1]; HZS92_02410 [QYF40322.1]; HZS92_02801 [QYF40701.1]; HZS92_01214 [QYF39157.1]; HZS92_00725 [QYF38695.1]
GT1 (2): HZS92_02751 [QYF40651.1]; HZS92_04175 [QYF42034.1]
GT2 (15): HZS92_01202 (fragment) [QYF39145.1]; HZS92_03761 [QYF41633.1]; HZS92_04163 [QYF42022.1]; HZS92_01201 (fragment) [QYF39144.1]; HZS92_02753 [QYF40653.1]; HZS92_00678 [QYF38648.1]; HZS92_03958 [QYF41825.1]; HZS92_03752 [QYF41624.1]; HZS92_04045 [QYF41908.1]; HZS92_02274 [QYF40185.1]; HZS92_01939 [QYF39864.1]; HZS92_03759 [QYF41631.1]; HZS92_01811 [QYF39743.1]; HZS92_04327 [QYF42178.1]; HZS92_03255 [QYF41141.1]
GT2+GT2 (2): HZS92_03839 [QYF41709.1]; HZS92_02095 [QYF40018.1]
GT2+GTnc (1): HZS92_03319 [QYF41206.1]
GT4 (10): HZS92_00046 [QYF38035.1]; HZS92_03988 [QYF41855.1]; HZS92_01120 [QYF39074.1]; HZS92_00047 [QYF38036.1]; HZS92_01818 [QYF39750.1]; HZS92_00052 [QYF38041.1]; HZS92_02764 [QYF40664.1]; HZS92_03699 [QYF41574.1]; HZS92_01819 [QYF39751.1]; HZS92_03838 [QYF41708.1]
GT5 (1): HZS92_00466 [QYF38447.1]
GT9 (1): HZS92_01175 [QYF39121.1]
GT19 (1): HZS92_01507 [QYF39445.1]
GT20 (1): HZS92_03431 [QYF41312.1]
GT25 (1): HZS92_00240 [QYF38225.1]
GT26 (2): HZS92_02759 [QYF40659.1]; HZS92_00051 (fragment) [QYF38040.1]
GT28 (1): HZS92_00846 [QYF38814.1]
GT30 (1): HZS92_03696 [QYF41571.1]
GT32 (1): HZS92_02694 [QYF40595.1]
GT41 (1): HZS92_01020 [QYF38983.1]
GT51 (4): HZS92_03256 [QYF41142.1]; HZS92_03618 [QYF41495.1]; HZS92_03318 [QYF41205.1]; HZS92_01234 [QYF39176.1]
GT70 (1): HZS92_02761 [QYF40661.1]
GT94 (1): HZS92_02763 [QYF40663.1]
GT119 (2): HZS92_00845 [QYF38813.1]; HZS92_00722 [QYF38692.1]
GT121 (2): HZS92_04046 [QYF41909.1]; HZS92_03698 [QYF41573.1]
GTnc (2): HZS92_03767 [QYF41639.1]; HZS92_00796 [QYF38766.1]
PL1 (3): HZS92_03801 [QYF41672.1]; HZS92_03186 [QYF41074.1]; HZS92_02536 (fragment) [QYF40445.1]
PL3 (1): HZS92_03119 [QYF41008.1]
PL4 (1): HZS92_03740 [QYF41613.1]
CE4 (1): HZS92_00329 [QYF38312.1]
CE4+GH153 (1): HZS92_01940 [QYF39865.1]
CE9 (1): HZS92_00778 [QYF38749.1]
CE11 (1): HZS92_00852 [QYF38820.1]
CE12 (1): HZS92_00189 [QYF38175.1]
CE20 (2): HZS92_01894 [QYF39823.1]; HZS92_04485 [QYF42333.1]
CBM48+GH13 (5): HZS92_00467 [QYF38448.1]; HZS92_00472 [QYF38453.1]; HZS92_03477 [QYF41357.1]; HZS92_00174 [QYF38160.1]; HZS92_00468 [QYF38449.1]
CBM50 (3): HZS92_04095 [QYF41959.1]; HZS92_01849 [QYF39781.1]; HZS92_04051 [QYF41914.1]